Granulicella mallensis MP5ACTX8
===============================

Carbohydrate-active enzymes of this genome, by CAZy family (locus or protein name [GenBank protein]).
Taxonomy ID: 682795
Lineage: cellular organisms; Bacteria; Pseudomonadati; Acidobacteriota; Terriglobia; Terriglobales; Acidobacteriaceae; Granulicella; Granulicella mallensis
Glycoside Hydrolases (GH) in 172 proteins; GlycosylTransferases (GT) in 79 proteins; Polysaccharide Lyases (PL) in 12 proteins; Carbohydrate Esterases (CE) in 11 proteins; Carbohydrate-Binding Modules (CBM) in 39 proteins

GH1
  AciX8_0007 [AEU34368.1]
  AciX8_2222 [AEU36540.1]
  AciX8_3829 [AEU38113.1]
GH2
  AciX8_0889 [AEU35238.1]
  AciX8_1122 [AEU35467.1]
  AciX8_2235 [AEU36553.1]
  AciX8_2297 [AEU36615.1]
  AciX8_2522 [AEU36837.1]
  AciX8_2662 [AEU36972.1]
  AciX8_3505 [AEU37800.1]
  AciX8_3508 [AEU37803.1]
  AciX8_0847 [AEU35196.1]
  AciX8_1956 [AEU36287.1]
  AciX8_3246 [AEU37547.1]
  AciX8_3430 [AEU37728.1]
  AciX8_3813 [AEU38097.1]
  AciX8_3828 [AEU38112.1]
  AciX8_1371 [AEU35714.1]
  AciX8_2298 [AEU36616.1]
GH2+CBM32+CBM32+CBM32+CBM32+GH64
  AciX8_3725 [AEU38011.1]
GH3
  AciX8_1661 [AEU36000.1]
  AciX8_2399 [AEU36716.1]
  AciX8_2482 [AEU36797.1]
  AciX8_2640 [AEU36950.1]
  AciX8_2642 [AEU36952.1]
  AciX8_2689 [AEU36999.1]
  AciX8_3465 [AEU37762.1]
  AciX8_3608 [AEU37898.1]
  AciX8_3978 [AEU38261.1]
  AciX8_4841 [AEU39110.1]
  AciX8_1615 [AEU35954.1]
  AciX8_2502 [AEU36817.1]
GH5
  AciX8_4122 [AEU38403.1]
  AciX8_0146 [AEU34504.1]
  AciX8_2855 [AEU37158.1]
GH8
  AciX8_2185 [AEU36508.1]
GH9
  AciX8_4107 [AEU38388.1]
GH12+CBM13
  AciX8_3578 [AEU37871.1]
GH13
  AciX8_1169 [AEU35513.1]
  AciX8_1170 [AEU35514.1]
  AciX8_1172 [AEU35516.1]
  AciX8_3559 [AEU37854.1]
  AciX8_4024 [AEU38306.1]
  AciX8_4278 [AEU38553.1]
  AciX8_4546 [AEU38817.1]
GH15
  AciX8_1171 [AEU35515.1]
  AciX8_4668 [AEU38938.1]
GH16+CBM13
  AciX8_3251 [AEU37552.1]
GH16+CBMnc+CBMnc+CBMnc+CBMnc
  AciX8_1156 [AEU35500.1]
GH18
  AciX8_1958 [AEU36288.1]
  AciX8_4108 [AEU38389.1]
GH18+CE4+GT2
  AciX8_1536 [AEU35877.1]
GH20
  AciX8_1740 [AEU36079.1]
  AciX8_2247 [AEU36565.1]
  AciX8_2525 [AEU36840.1]
  AciX8_4081 [AEU38362.1]
  AciX8_4118 [AEU38399.1]
GH23
  AciX8_3178 [AEU37479.1]
  AciX8_3684 [AEU37972.1]
GH23+CBM50+CBM50
  AciX8_0374 [AEU34729.1]
GH24
  AciX8_1851 [AEU36187.1]
  AciX8_2989 [AEU37292.1]
GH27
  AciX8_2904 [AEU37207.1]
  AciX8_3428 [AEU37726.1]
  AciX8_4018 [AEU38300.1]
  AciX8_4774 [AEU39043.1]
GH27+CBM35+CBM35
  AciX8_2697 [AEU37007.1]
  AciX8_3580 [AEU37873.1]
  AciX8_2312 [AEU36629.1]
  AciX8_2438 [AEU36755.1]
GH28
  AciX8_0078 [AEU34436.1]
  AciX8_2328 [AEU36645.1]
  AciX8_2331 [AEU36648.1]
  AciX8_3792 [AEU38076.1]
  AciX8_4125 [AEU38406.1]
  AciX8_4151 [AEU38432.1]
  AciX8_1977 [AEU36307.1]
  AciX8_3429 [AEU37727.1]
GH29
  AciX8_0101 [AEU34459.1]
  AciX8_1596 [AEU35935.1]
  AciX8_3366 [AEU37664.1]
  AciX8_3464 [AEU37761.1]
  AciX8_3717 [AEU38003.1]
GH30
  AciX8_4163 [AEU38443.1]
GH31
  AciX8_1463 [AEU35806.1]
  AciX8_1614 [AEU35953.1]
  AciX8_3603 [AEU37893.1]
  AciX8_4281 [AEU38556.1]
  AciX8_4752 [AEU39021.1]
GH35
  AciX8_3463 [AEU37760.1]
  AciX8_3487 [AEU37783.1]
  AciX8_3515 [AEU37810.1]
  AciX8_3607 [AEU37897.1]
GH36
  AciX8_0850 [AEU35199.1]
  AciX8_0890 [AEU35239.1]
  AciX8_0941 [AEU35290.1]
  AciX8_0954 [AEU35302.1]
  AciX8_2692 [AEU37002.1]
  AciX8_2696 [AEU37006.1]
GH37
  AciX8_0145 [AEU34503.1]
GH38
  AciX8_3110 [AEU37413.1]
  AciX8_3405 [AEU37703.1]
  AciX8_3442 [AEU37739.1]
GH39
  AciX8_2015 [AEU36345.1]
  AciX8_3604 [AEU37894.1]
  AciX8_4257 [AEU38534.1]
  AciX8_4258 [AEU38535.1]
GH42
  AciX8_1526 [AEU35867.1]
GH43
  AciX8_2912 [AEU37215.1]
  AciX8_3024 [AEU37327.1]
  AciX8_4777 [AEU39046.1]
GH43+CBM91
  AciX8_3602 [AEU37892.1]
  AciX8_0864 [AEU35213.1]
GH51
  AciX8_2903 [AEU37206.1]
GH55
  AciX8_4559 [AEU38830.1]
GH55+CBM6+CBM13
  AciX8_2447 [AEU36764.1]
GH55+CBMnc
  AciX8_1157 [AEU35501.1]
GH55+CBMnc+CBMnc
  AciX8_4106 [AEU38387.1]
GH57
  AciX8_0171 [AEU34529.1]
  AciX8_1683 [AEU36022.1]
GH76
  AciX8_3151 [AEU37454.1]
GH77
  AciX8_1580 [AEU35920.1]
GH78
  AciX8_2014 [AEU36344.1]
  AciX8_2333 [AEU36650.1]
GH79
  AciX8_4089 [AEU38370.1]
  AciX8_4797 [AEU39066.1]
GH89
  AciX8_3815 [AEU38099.1]
GH92
  AciX8_2207 [AEU36525.1]
  AciX8_2231 [AEU36549.1]
  AciX8_2486 [AEU36801.1]
  AciX8_2520 [AEU36835.1]
  AciX8_3112 [AEU37415.1]
  AciX8_3148 [AEU37451.1]
  AciX8_3239 [AEU37540.1]
  AciX8_3431 [AEU37729.1]
  AciX8_3823 [AEU38107.1]
GH95
  AciX8_2691 [AEU37001.1]
GH97
  AciX8_0852 [AEU35201.1]
GH105
  AciX8_0782 [AEU35131.1]
  AciX8_2705 [AEU37015.1]
  AciX8_4657 [AEU38927.1]
GH105+CE12
  AciX8_2302 [AEU36620.1]
GH106
  AciX8_0881 [AEU35230.1]
  AciX8_2301 [AEU36619.1]
  AciX8_2326 (fragment) [AEU36643.1]
GH109
  AciX8_0945 [AEU35294.1]
GH116
  AciX8_2245 [AEU36563.1]
GH125
  AciX8_2521 [AEU36836.1]
GH127
  AciX8_4783 [AEU39052.1]
GH141
  AciX8_2943 [AEU37246.1]
GH142
  AciX8_2905 [AEU37208.1]
GH146
  AciX8_4155 [AEU38435.1]
GH148
  AciX8_3506 [AEU37801.1]
GH163
  AciX8_3367 [AEU37665.1]
GH171
  AciX8_1738 [AEU36077.1]
GH195
  AciX8_2232 [AEU36550.1]
GHnc
  AciX8_3822 [AEU38106.1]
  AciX8_2263 [AEU36581.1]
  AciX8_2335 [AEU36652.1]
GT1
  AciX8_2948 [AEU37251.1]
  AciX8_3225 [AEU37526.1]
  AciX8_3248 [AEU37549.1]
  AciX8_3456 [AEU37753.1]
  AciX8_4061 [AEU38342.1]
  AciX8_4789 [AEU39058.1]
  AciX8_4792 [AEU39061.1]
  AciX8_4054 [AEU38335.1]
GT2
  AciX8_0032 [AEU34392.1]
  AciX8_0250 [AEU34608.1]
  AciX8_1790 [AEU36128.1]
  AciX8_1855 [AEU36191.1]
  AciX8_1872 [AEU36208.1]
  AciX8_2186 [AEU36509.1]
  AciX8_2573 [AEU36886.1]
  AciX8_2582 [AEU36892.1]
  AciX8_2625 [AEU36935.1]
  AciX8_3338 [AEU37636.1]
  AciX8_3532 [AEU37827.1]
  AciX8_3551 [AEU37846.1]
  AciX8_3619 [AEU37907.1]
  AciX8_3836 [AEU38120.1]
  AciX8_4145 [AEU38426.1]
  AciX8_4233 [AEU38510.1]
  AciX8_4706 [AEU38975.1]
  AciX8_4806 [AEU39075.1]
  AciX8_4882 [AEU39151.1]
  AciX8_1477 [AEU35819.1]
  AciX8_2645 [AEU36955.1]
  AciX8_3067 [AEU37370.1]
  AciX8_4057 [AEU38338.1]
  AciX8_4880 [AEU39149.1]
GT2+GT2
  AciX8_4881 [AEU39150.1]
GT4
  AciX8_0326 [AEU34681.1]
  AciX8_0474 [AEU34826.1]
  AciX8_1432 [AEU35775.1]
  AciX8_1473 [AEU35815.1]
  AciX8_1495 [AEU35837.1]
  AciX8_1498 [AEU35840.1]
  AciX8_1723 [AEU36062.1]
  AciX8_1874 [AEU36210.1]
  AciX8_1875 [AEU36211.1]
  AciX8_2446 [AEU36763.1]
  AciX8_2558 [AEU36871.1]
  AciX8_2567 [AEU36880.1]
  AciX8_2568 [AEU36881.1]
  AciX8_2569 [AEU36882.1]
  AciX8_2570 [AEU36883.1]
  AciX8_2571 [AEU36884.1]
  AciX8_3540 [AEU37835.1]
  AciX8_3541 [AEU37836.1]
  AciX8_4703 [AEU38972.1]
  AciX8_2400 [AEU36717.1]
  AciX8_3550 [AEU37845.1]
  AciX8_3553 [AEU37848.1]
GT9
  AciX8_0516 [AEU34867.1]
  AciX8_1725 [AEU36064.1]
  AciX8_1750 [AEU36089.1]
  AciX8_4135 [AEU38416.1]
  AciX8_4132 [AEU38413.1]
GT19
  AciX8_1623 [AEU35962.1]
GT20
  AciX8_2532 [AEU36846.1]
GT21
  AciX8_0165 [AEU34523.1]
  AciX8_1675 [AEU36014.1]
GT26
  AciX8_1724 [AEU36063.1]
  AciX8_2665 [AEU36975.1]
GT28
  AciX8_3879 [AEU38162.1]
GT30
  AciX8_0514 [AEU34865.1]
GT35
  AciX8_0975 [AEU35322.1]
GT51
  AciX8_2111 [AEU36440.1]
  AciX8_3921 [AEU38204.1]
GT119
  AciX8_3880 [AEU38163.1]
  AciX8_3930 [AEU38213.1]
GT121
  AciX8_1493 [AEU35835.1]
  AciX8_0638 [AEU34988.1]
  AciX8_3549 [AEU37844.1]
GTnc
  AciX8_1168 [AEU35512.1]
  AciX8_4136 [AEU38417.1]
PL1
  AciX8_3197 [AEU37498.1]
PL4
  AciX8_2295 [AEU36613.1]
PL5
  AciX8_2589 [AEU36899.1]
PL7
  AciX8_1881 [AEU36217.1]
PL8
  AciX8_2234 [AEU36552.1]
PL10
  AciX8_0202 [AEU34560.1]
  AciX8_2334 [AEU36651.1]
PL22
  AciX8_2324 [AEU36641.1]
  AciX8_2330 [AEU36647.1]
PL38
  AciX8_4284 [AEU38559.1]
  AciX8_1121 [AEU35466.1]
  AciX8_0049 [AEU34409.1]
CE4
  AciX8_0983 [AEU35330.1]
CE9
  AciX8_1739 [AEU36078.1]
CE11
  AciX8_0040 [AEU34400.1]
CE12
  AciX8_2300 [AEU36618.1]
  AciX8_3651 [AEU37939.1]
CE12+CE12
  AciX8_1065 [AEU35412.1]
CE14
  AciX8_3397 [AEU37695.1]
CE15
  AciX8_0880 [AEU35229.1]
CE20
  AciX8_0969 [AEU35317.1]
CBM5+GH18
  AciX8_4116 [AEU38397.1]
CBM6+CBM6+CBM6+CBM6
  AciX8_3811 [AEU38095.1]
CBM12+GH18
  AciX8_2464 [AEU36780.1]
CBM13
  AciX8_4022 [AEU38304.1]
CBM13+GH18
  AciX8_2454 [AEU36771.1]
CBM13+GH53
  AciX8_3518 [AEU37813.1]
CBM32+CBM57+CBM57
  AciX8_2862 [AEU37165.1]
CBM35+CBM35+CBM35+GH36
  AciX8_0888 [AEU35237.1]
CBM35+CBMnc
  AciX8_1583 [AEU35923.1]
CBM35+GH18
  AciX8_1700 [AEU36039.1]
  AciX8_4121 [AEU38402.1]
CBM48+GH13
  AciX8_1173 [AEU35517.1]
  AciX8_2739 [AEU37049.1]
  AciX8_2804 [AEU37111.1]
  AciX8_3347 [AEU37645.1]
CBM50
  AciX8_4287 [AEU38562.1]
CBM57+CBM13+GH87
  AciX8_2233 [AEU36551.1]
CBM108
  AciX8_2221 [AEU36539.1]
  AciX8_1103 [AEU35449.1]
CBMnc+CBM57
  AciX8_1155 [AEU35499.1]